Organism: Sequoiadendron giganteum
Source: MapMan bin assignment (PLAZA 5.0)

Importomer system (24):
SEGI_00949, SEGI_01562, SEGI_02099, SEGI_03452, SEGI_05516, SEGI_06182, SEGI_07594, SEGI_08581, SEGI_09068, SEGI_09079, SEGI_11105, SEGI_12996, SEGI_14821, SEGI_16067, SEGI_18250, SEGI_18604, SEGI_19101, SEGI_20896, SEGI_28507, SEGI_28649, SEGI_30204, SEGI_30577, SEGI_31924, SEGI_35415

PEX19 insertion system (4):
SEGI_01637, SEGI_04696, SEGI_15318, SEGI_17945

MapMan bin: Protein translocation > peroxisome
Identifier: 23.4
Parent bin: Protein translocation
Child terms with annotated genes: Protein translocation > peroxisome > importomer translocation system (24); Protein translocation > peroxisome > PEX19 insertion system (4)
